KBase model GCF_000022045.1: Pyruvate metabolism
Organism: Cyanothece sp. PCC 7425
9 reactions and 12 genes.
The model file names no subsystems; reactions are grouped by the subsystem or pathway that their identifiers have in BiGG, VMH, KEGG or MetaCyc, so a group may be only a fragment of its pathway.

reaction | equation | compartment | EC | gene rule | PMID
(S)-Malate:(acceptor) oxidoreductase | FAD + H+ + L-Malate ⇌ Oxaloacetate + FADH2 | cytosol | 1.1.5.4 | CYAN7425_RS16795 | -
phosphate:oxaloacetate carboxy-lyase (adding phosphate;phosphoenolpyruvate-forming) | Phosphate + Oxaloacetate + H+ ⇌ H2O + CO2 + Phosphoenolpyruvate | cytosol | 4.1.1.31 | CYAN7425_RS01195 and CYAN7425_RS09970 and CYAN7425_RS22630 | -
Acetyl phosphate phosphohydrolase | H2O + Acetylphosphate → Phosphate + Acetate + H+ | cytosol | 3.6.1.7 | CYAN7425_RS20270 | -
(S)-Malate:NADP+ oxidoreductase(oxaloacetate-decarboxylating) | NADP + L-Malate → NADPH + CO2 + Pyruvate | cytosol | 1.1.1.40 | CYAN7425_RS01730 | -
(R)-Lactate:ferricytochrome-c 2-oxidoreductase | 2 Cytochrome c3+ + D-Lactate ⇌ Pyruvate + 2 H+ + 2 Cytochrome c2+ | cytosol | 1.1.2.4 | CYAN7425_RS12445 | -
ATP:pyruvate,water phosphotransferase | H2O + ATP + Pyruvate → Phosphate + AMP + Phosphoenolpyruvate + 3 H+ | cytosol | 2.7.9.2 | CYAN7425_RS27775 and CYAN7425_RS08950 and CYAN7425_RS10255 | -
(R)-Lactate:NAD+ oxidoreductase | NAD + D-Lactate ⇌ NADH + Pyruvate + H+ | cytosol | 1.1.1.28 | CYAN7425_RS12445 | -
(R)-S-Lactoylglutathione hydrolase | H2O + (R)-S-Lactoylglutathione → GSH + H+ + D-Lactate | cytosol | 3.1.2.6 | CYAN7425_RS05085 | -
(R)-S-Lactoylglutathione methylglyoxal-lyase (isomerizing) | (R)-S-Lactoylglutathione ⇌ GSH + 2-Oxopropanal | cytosol | 4.4.1.5 | CYAN7425_RS19840 | -